# Protein translocation > chloroplast > inner envelope Sec2 post-import insertion system > component SecY2

Organism: Quercus lobata
Source: MapMan bin assignment (PLAZA 5.0)

Genes assigned to this bin (1):
- LOC115971420 (preprotein translocase subunit SCY2, chloroplastic-like)

Identifier: 23.1.4.2
Parent bin: Protein translocation > chloroplast > inner envelope Sec2 post-import insertion system
